Pentose and glucuronate interconversions in Clostridium tyrobutyricum UC7086
Subsystem of AGORA2 Clostridium tyrobutyricum UC7086, a genome-scale metabolic model of Clostridium tyrobutyricum UC7086, version 2.01. It holds 10 reactions and 10 genes.

1. altronate hydrolase (ALTRH), EC 4.2.1.7
   D-Altronate → 2-Dehydro-3-deoxy-D-gluconate + Water  (cytosol)
   Genes: WP_033372312.1
   MetaNetX MNXR686

2. L-arabinose isomerase (ARAI), EC 5.3.1.4
   L-arabinose ⇌ L-Ribulose  (cytosol)
   Genes: B380_RS0114865 or B380_RS0108620
   MetaNetX MNXR5440

3. D ribose aldose ketose isomerase (DRIBI)
   D-ribose ⇌ D-ribulose  (cytosol)
   Genes: B380_RS0106115
   MetaNetX MNXR71594

4. ATP:D-galacturonate 1-phosphotransferase (GLRNTPT)
   ATP + D-Galacturonate ⇌ ADP + D-Galacturonate 1-phosphate  (cytosol)
   Genes: B380_RS0114085

5. glucuronate isomerase (D-glucuronate) (GUI1), EC 5.3.1.12
   D-glucuronate ⇌ D-Fructuronate  (cytosol)
   Genes: WP_017750725.1
   MetaNetX MNXR2849

6. glucuronate isomerase (D-galacturonate) (GUI2), EC 5.3.1.12
   D-Galacturonate ⇌ D-Tagaturonate  (cytosol)
   Genes: WP_017750725.1
   MetaNetX MNXR84894

7. L-ribulose-5-phosphate 3-epimerase (RB5PE), EC 5.1.3.22, 5.-.-.-
   L-Ribulose 5-phosphate ⇌ L-Xylulose 5-phosphate  (cytosol)
   Genes: 1212547.3.256_38.peg
   MetaNetX MNXR5347

8. UDP galactose:undecaprenyl-phosphate galactose phosphotransferase (UCPGPT)
   Undecaprenyl phosphate + UDP-D-galactose(2-) ⇌ alpha-D-Galactosyl-diphosphoundecaprenol + UMP  (cytosol)
   Genes: B380_RS0112715

9. UDPglucoseNAD+ oxidoreductase (UDPGDr), EC 1.1.1.22
   Water + 2 Nicotinamide adenine dinucleotide + UDPglucose ⇌ 3 proton + 2 Nicotinamide adenine dinucleotide - reduced + UDP-D-glucuronate  (cytosol)
   MetaNetX MNXR70030

10. xylose isomerase (XYLI1), EC 5.3.1.5
   aldehydo-D-xylose ⇌ D-xylulose  (cytosol)
   Genes: B380_RS0107915 or CTK_RS12710 [WP_017751938.1]
   MetaNetX MNXR93714